# Amino acid metabolism > biosynthesis > glutamate family > histidine > histidinol-phosphate aminotransferase

Organism: Gossypium hirsutum
Source: MapMan bin assignment (PLAZA 5.0)

Genes assigned to this bin (2):
- Gohir.A09G117500
- Gohir.D09G114300

Identifier: 4.1.1.2.7
Parent bin: Amino acid metabolism > biosynthesis > glutamate family > histidine
